Selenocysteinyl-tRNA(Sec) biosynthesis in Leucobacter denitrificans

Class: Aminoacyl-tRNA biosynthesis. Proteins placed by automatic annotation (unreviewed entries).

Sub-pathway: L-seryl-tRNA(Sec) from L-serine and tRNA(Sec)
Step 1 of 1: serine--tRNA ligase (EC 6.1.1.11). Genes: serS (H9L06_07160, A0A7G9S2K8)
  tRNA(Ser) + L-serine + ATP = L-seryl-tRNA(Ser) + AMP + diphosphate + H(+) [RHEA:12292]
  tRNA(Sec) + L-serine + ATP = L-seryl-tRNA(Sec) + AMP + diphosphate + H(+) [RHEA:42580]
